Exchange and demand reactions in Komagataella pastoris (genes given as their S. cerevisiae orthologs)
Subsystem of ecModel (Yeast-Species-GEMs, ec_Komagataella_pastoris_GEM), a genome-scale metabolic model of Komagataella pastoris (genes given as their S. cerevisiae orthologs). It holds 486 reactions.

Boundary reactions, extracellular, leaves the system: (1->3)-beta-D-glucan; (R)-carnitine; (R)-lactate; (R)-mevalonate; (R)-pantothenate; (R,R)-2,3-butanediol; (S)-3-methyl-2-oxopentanoate; (S)-lactate; (S)-malate; 1-(sn-glycero-3-phospho)-1D-myo-inositol; 1-acylglycerophosphocholine; 2'-deoxyadenosine; 2'-deoxyguanosine; 2'-deoxyinosine; 2'-deoxyuridine; 2-isopropylmalate; 2-methylbutanal; 2-methylbutanol; 2-methylbutyl acetate; 2-oxoglutarate; 2-phenylethanol; 3-methylbutanal; 4-aminobenzoate; 5-aminolevulinate; 5-formyltetrahydrofolic acid; 7,8-diaminononanoate; 8-amino-7-oxononanoate; 9H-xanthine; acetaldehyde; acetate; adenine; adenosine 3',5'-bismonophosphate; adenosine; allantoate; allantoin; trehalose; alpha-D-glucosamine 6-phosphate; ammonium; biotin; carbon dioxide; choline; citrate; cytidine; cytosine; D-arabinose; D-fructose; D-galactose; D-galacturonate; D-glucitol; D-mannose; D-ribose; D-xylose; decanoate; deoxycytidine; dTTP; episterol; ergosterol; ethanol; ethanolamine; ethyl acetate; fecosterol; FMN; folate; formate; fumarate; gamma-aminobutyrate; glutathione disulfide; glutathione; glycerol; L-glycine; glycolaldehyde; glyoxylate; guanine; guanosine; H+; hexadecanal; hypoxanthine; indol-3-ylacetaldehyde; inosine; iron(2+); isoamyl acetate; isoamylol; isobutanol; isobutyl acetate; isobutyraldehyde; L-alanine; L-arabinitol; L-arabinose; L-arginine; L-asparagine; L-aspartate; L-cysteine; L-glucitol; L-glutamate; L-glutamine; L-histidine; L-homoserine; L-isoleucine; L-leucine; L-lysine; L-methionine; L-phenylalanine; L-proline; L-serine; L-sorbose; L-threonine; L-tryptophan; L-tyrosine; L-valine; lanosterol; laurate; maltose; myo-inositol; N,N'-diformyldityrosine; nicotinate; NMN; octanoate; ornithine; oxaloacetate; palmitate; palmitoleate; pectin; phenethyl acetate; phenylacetaldehyde; phosphate; potassium; putrescine; pyridoxine; pyruvate; riboflavin; S-adenosyl-L-methionine; S-methyl-L-methionine; sn-glycero-3-phosphocholine; sodium; spermidine; spermine; stearate; succinate; sucrose; sulphate; sulphite; taurine; TDP; thiamine; TMP; thymidine; tryptophol; uracil; urea; uridine.
Boundary reactions, extracellular, leaves the system: H2O; xanthosine; xylitol; zymosterol; 14-demethyllanosterol; ergosta-5,7,22,24(28)-tetraen-3beta-ol; butyrate; hexanoate; oleate; myristate; raffinose; melibiose; cysteamine; methanol; Ala-Gly; 3-oxalomalate(3-); 6-O-alpha-D-glucopyranosyl-D-fructofuranose; 5-dehydro-D-gluconate; D-tagatose; turanose; D-glucose 6-phosphate; alpha-maltotriose; D-glucose 1-phosphate; methyl alpha-D-glucopyranoside; D-Glucosamine; glycerone; Ala-Gln; Ala-Leu; Gly-Gln; Ala-His; Gly-Asn; Ala-Glu; Gly-Met; Ala-Asp; Gly-Glu; Ala-Thr; Met-Ala; L-citrulline; 2-aminobutanoate; choline phosphate; glycerol 1-phosphate; 2-phospho-D-glyceric acid; GMP; 3-phospho-serine; O-phosphonatooxy-D-serine(2-); diphosphate; triphosphate; phosphoenolpyruvate; N(omega)-phospho-L-arginine; carbamoyl phosphate; O-phosphoethanolamine; cysteamine S-phosphate; guanosine 2'-monophosphate; glycerol 2-phosphate(2-); 3'-GMP; 2-phosphoglycolate; 6-phospho-D-gluconate; D-mannose 6-phosphate; 2',3'-cyclic GMP; O(4)-phospho-L-tyrosine; O-phospho-L-threonine; 3-phosphonato-D-glycerate(3-); adenosine 2'-phosphate; 3'-AMP; 2',3'-cyclic AMP; D-mannose 1-phosphate; AMP; N(alpha)-acetyl-L-methionine; L-Methionine S-oxide; 3-sulfino-L-alanine; N-acetyl-L-cysteine; L-cysteate; 2-hydroxyethane-1-sulfonate; acetoacetate; N-acetyl-L-glutamate; UMP; CMP; thymidine 5'-monophosphate; thymidine 3'-monophosphate; cytidine 2'-phosphate; uridine 2'-phosphate; 3'-UMP; 2',3'-cyclic CMP; 2',3'-cyclic UMP; chloride; Cu2(+); Mn(2+); Zn(2+); Mg(2+); Ca(2+).
Boundary reactions, extracellular, closed by default: D-glucose; oxygen; (1->3)-beta-D-glucan; (R)-carnitine; (R)-lactate; (R)-mevalonate; (R)-pantothenate; (R,R)-2,3-butanediol; (S)-3-methyl-2-oxopentanoate; (S)-lactate; (S)-malate; 1-(sn-glycero-3-phospho)-1D-myo-inositol; 1-acylglycerophosphocholine; 2'-deoxyadenosine; 2'-deoxyguanosine; 2'-deoxyinosine; 2'-deoxyuridine; 2-isopropylmalate; 2-methylbutanal; 2-methylbutanol; 2-methylbutyl acetate; 2-oxoglutarate; 2-phenylethanol; 3-methylbutanal; 4-aminobenzoate; 5-aminolevulinate; 5-formyltetrahydrofolic acid; 7,8-diaminononanoate; 8-amino-7-oxononanoate; 9H-xanthine; acetaldehyde; acetate; adenine; adenosine 3',5'-bismonophosphate; adenosine; allantoate; allantoin; trehalose; alpha-D-glucosamine 6-phosphate; biotin; carbon dioxide; choline; citrate; cytidine; cytosine; D-arabinose; D-fructose; D-galactose; D-galacturonate; D-glucitol; D-mannose; D-ribose; D-xylose; decanoate; deoxycytidine; dTTP; episterol; ergosterol; ethanol; ethanolamine; ethyl acetate; fecosterol; FMN; folate; formate; fumarate; gamma-aminobutyrate; glutathione disulfide; glutathione; glycerol; L-glycine; glycolaldehyde; glyoxylate; guanine; guanosine; hexadecanal; hypoxanthine; indol-3-ylacetaldehyde; inosine; isoamyl acetate; isoamylol; isobutanol; isobutyl acetate; isobutyraldehyde; L-alanine; L-arabinitol; L-arabinose; L-arginine; L-asparagine; L-aspartate; L-cysteine; L-glucitol; L-glutamate; L-glutamine; L-histidine; L-homoserine; L-isoleucine; L-leucine; L-lysine; L-methionine; L-phenylalanine; L-proline; L-serine; L-sorbose; L-threonine; L-tryptophan; L-tyrosine; L-valine; lanosterol; laurate; maltose; myo-inositol; N,N'-diformyldityrosine; nicotinate; NMN; octanoate; ornithine; oxaloacetate; palmitate; palmitoleate; pectin; phenethyl acetate; phenylacetaldehyde; putrescine; pyridoxine; pyruvate; riboflavin; S-adenosyl-L-methionine; S-methyl-L-methionine; sn-glycero-3-phosphocholine; spermidine; spermine; stearate; succinate; sucrose; sulphite; taurine; TDP; thiamine; TMP; thymidine; tryptophol; uracil; urea; uridine; xanthosine; xylitol; zymosterol; 14-demethyllanosterol; ergosta-5,7,22,24(28)-tetraen-3beta-ol.
Boundary reactions, extracellular, closed by default: butyrate; hexanoate; oleate; myristate; raffinose; melibiose; cysteamine; methanol; Ala-Gly; 3-oxalomalate(3-); 6-O-alpha-D-glucopyranosyl-D-fructofuranose; 5-dehydro-D-gluconate; D-tagatose; turanose; D-glucose 6-phosphate; alpha-maltotriose; D-glucose 1-phosphate; methyl alpha-D-glucopyranoside; D-Glucosamine; glycerone; Ala-Gln; Ala-Leu; Gly-Gln; Ala-His; Gly-Asn; Ala-Glu; Gly-Met; Ala-Asp; Gly-Glu; Ala-Thr; Met-Ala; L-citrulline; 2-aminobutanoate; choline phosphate; glycerol 1-phosphate; 2-phospho-D-glyceric acid; GMP; 3-phospho-serine; O-phosphonatooxy-D-serine(2-); diphosphate; triphosphate; phosphoenolpyruvate; N(omega)-phospho-L-arginine; carbamoyl phosphate; O-phosphoethanolamine; cysteamine S-phosphate; guanosine 2'-monophosphate; glycerol 2-phosphate(2-); 3'-GMP; 2-phosphoglycolate; 6-phospho-D-gluconate; D-mannose 6-phosphate; 2',3'-cyclic GMP; O(4)-phospho-L-tyrosine; O-phospho-L-threonine; 3-phosphonato-D-glycerate(3-); adenosine 2'-phosphate; 3'-AMP; 2',3'-cyclic AMP; D-mannose 1-phosphate; AMP; N(alpha)-acetyl-L-methionine; L-Methionine S-oxide; 3-sulfino-L-alanine; N-acetyl-L-cysteine; L-cysteate; 2-hydroxyethane-1-sulfonate; acetoacetate; N-acetyl-L-glutamate; UMP; CMP; thymidine 5'-monophosphate; thymidine 3'-monophosphate; cytidine 2'-phosphate; uridine 2'-phosphate; 3'-UMP; 2',3'-cyclic CMP; 2',3'-cyclic UMP.
Boundary reactions, cytoplasm, leaves the system: biomass.
Boundary reactions, extracellular, enters the system: ammonium; D-glucose; H+; iron(2+); oxygen; phosphate; potassium; sodium; sulphate; H2O; chloride; Cu2(+); Mn(2+); Zn(2+); Mg(2+); Ca(2+).
Boundary reactions, cytoplasm, closed by default: biomass.